Organism: Pedococcus dokdonensis. Proteins placed by automatic annotation (unreviewed entries).

Sub-pathway: L-alanine and anthranilate from L-kynurenine
Step 1 of 1: kynureninase (EC 3.7.1.3). Genes: kynU (SAMN04489867_0937, A0A1H0NGA0)
  3-hydroxy-L-kynurenine + H2O = 3-hydroxyanthranilate + L-alanine + H(+) [RHEA:25143]
  L-kynurenine + H2O = anthranilate + L-alanine + H(+) [RHEA:16813]

Pathway: L-kynurenine degradation (amino-acid degradation) in Pedococcus dokdonensis.
